Organism: Rhodohalobacter barkolensis. Proteins placed by automatic annotation (unreviewed entries).

Sub-pathway: (S)-tetrahydrodipicolinate from L-aspartate
Step 1 of 4: aspartate kinase (EC 2.7.2.4). Genes: CWD77_11470 (A0A2N0VGA4), CWD77_07425 (A0A2N0VM95)
  L-aspartate + ATP = 4-phospho-L-aspartate + ADP [RHEA:23776]
Step 3 of 4: 4-hydroxy-tetrahydrodipicolinate synthase (EC 4.3.3.7). Genes: dapA (CWD77_07415, A0A2N0VM55)
  L-aspartate 4-semialdehyde + pyruvate = (2S,4S)-4-hydroxy-2,3,4,5-tetrahydrodipicolinate + H2O + H(+) [RHEA:34171]

Sub-pathway: DL-2,6-diaminopimelate from LL-2,6-diaminopimelate
Step 1 of 1: diaminopimelate epimerase (EC 5.1.1.7). Genes: dapF (CWD77_02520, A0A2N0VJI7)
  (2S,6S)-2,6-diaminopimelate = meso-2,6-diaminopimelate [RHEA:15393]

Sub-pathway: L-lysine from DL-2,6-diaminopimelate
Step 1 of 1: diaminopimelate decarboxylase (EC 4.1.1.20). Genes: lysA (CWD77_15430, A0A2N0VE08)
  meso-2,6-diaminopimelate + H(+) = L-lysine + CO2 [RHEA:15101]

Pathway: L-lysine biosynthesis via DAP pathway (amino-acid biosynthesis) in Rhodohalobacter barkolensis.
